One subsystem of Photobacterium_phosphoreum_S20_bc16_testmultiplegenomes (TheMEMOLab/SalmonMicrobialGenomeAtlas_SMGA), a genome-scale metabolic model of Photobacterium phosphoreum: 26 reactions and 39 genes.

- Aminoacetaldehyde + Water + Nicotinamide adenine dinucleotide ⇌ Glycine + 2 proton + Nicotinamide adenine dinucleotide - reduced in the cytosol. aldehyde dehydrogenase (aminoacetaldehyde, nad[c]), encoded by Photobacterium_phosphoreum_S20_bc16__testmultiplegenomes.RAST.CDS.3291.
- D-Glyceraldehyde + proton + Nicotinamide adenine dinucleotide - reduced ⇌ Glycerol + Nicotinamide adenine dinucleotide in the cytosol. alcohol dehydrogenase (glycerol) (EC 1.1.1.21, 1.1.1.72), encoded by Photobacterium_phosphoreum_S20_bc16__testmultiplegenomes.RAST.CDS.2224 or Photobacterium_phosphoreum_S20_bc16__testmultiplegenomes.RAST.CDS.2235 or Photobacterium_phosphoreum_S20_bc16__testmultiplegenomes.RAST.CDS.832 or Photobacterium_phosphoreum_S20_bc16__testmultiplegenomes.RAST.CDS.791 or Photobacterium_phosphoreum_S20_bc16__testmultiplegenomes.RAST.CDS.3885 or Photobacterium_phosphoreum_S20_bc16__testmultiplegenomes.RAST.CDS.3886.
- (R)-lactaldehyde + Nicotinamide adenine dinucleotide → proton + methylglyoxal + Nicotinamide adenine dinucleotide - reduced in the cytosol. Alcohol Dehydrogenase (D-Lactaldehyde), encoded by Photobacterium_phosphoreum_S20_bc16__testmultiplegenomes.RAST.CDS.1475.
- proton + methylglyoxal + Nicotinamide adenine dinucleotide phosphate - reduced → hydroxyacetone + Nicotinamide adenine dinucleotide phosphate in the cytosol. Aldose Reductase (Methylglyoxal) (EC 1.1.1, 1.1.1.-), encoded by Photobacterium_phosphoreum_S20_bc16__testmultiplegenomes.RAST.CDS.4127.
- Reduced glutathione + methylglyoxal → (R)-S-lactoylglutathionate(1-) in the cytosol. Lactoylglutathione Lyase (EC 4.4.1.5), encoded by Photobacterium_phosphoreum_S20_bc16__testmultiplegenomes.RAST.CDS.3067 or Photobacterium_phosphoreum_S20_bc16__testmultiplegenomes.RAST.CDS.3149.
- Water + (R)-S-lactoylglutathionate(1-) → Reduced glutathione + proton + D-lactate in the cytosol. Hydroxyacylglutathione Hydrolase (EC 3.1.2.6), encoded by Photobacterium_phosphoreum_S20_bc16__testmultiplegenomes.RAST.CDS.2400.
- D-lactate + Nicotinamide adenine dinucleotide ⇌ proton + Nicotinamide adenine dinucleotide - reduced + Pyruvate in the cytosol. D-Lactate Dehydrogenase (EC 1.1.1.28), encoded by Photobacterium_phosphoreum_S20_bc16__testmultiplegenomes.RAST.CDS.2800.
- 2-Oxobutanoate + proton + Pyruvate → (S)-2-Aceto-2-hydroxybutanoate + Carbon dioxide in the cytosol. 2-aceto-2-hydroxybutanoate synthase (EC 2.2.1.6), encoded by Photobacterium_phosphoreum_S20_bc16__testmultiplegenomes.RAST.CDS.2981 or (Photobacterium_phosphoreum_S20_bc16__testmultiplegenomes.RAST.CDS.1461 or Photobacterium_phosphoreum_S20_bc16__testmultiplegenomes.RAST.CDS.1757) or (Photobacterium_phosphoreum_S20_bc16__testmultiplegenomes.RAST.CDS.1460 or Photobacterium_phosphoreum_S20_bc16__testmultiplegenomes.RAST.CDS.1758).
- Coenzyme A + Nicotinamide adenine dinucleotide + Pyruvate → Acetyl-CoA + Carbon dioxide + Nicotinamide adenine dinucleotide - reduced in the cytosol. pyruvate dehydrogenase (EC 1.2.1, 1.2.1.51, 1.2.4.1), encoded by Photobacterium_phosphoreum_S20_bc16__testmultiplegenomes.RAST.CDS.2173 or Photobacterium_phosphoreum_S20_bc16__testmultiplegenomes.RAST.CDS.2175 or Photobacterium_phosphoreum_S20_bc16__testmultiplegenomes.RAST.CDS.2174.
- Acetaldehyde + Coenzyme A + Nicotinamide adenine dinucleotide ⇌ Acetyl-CoA + proton + Nicotinamide adenine dinucleotide - reduced in the cytosol. acetaldehyde dehydrogenase (acetylating) (EC 1.2.1.10), encoded by (Photobacterium_phosphoreum_S20_bc16__testmultiplegenomes.RAST.CDS.791 or Photobacterium_phosphoreum_S20_bc16__testmultiplegenomes.RAST.CDS.832 or Photobacterium_phosphoreum_S20_bc16__testmultiplegenomes.RAST.CDS.2235 or Photobacterium_phosphoreum_S20_bc16__testmultiplegenomes.RAST.CDS.2224 or Photobacterium_phosphoreum_S20_bc16__testmultiplegenomes.RAST.CDS.3886 or Photobacterium_phosphoreum_S20_bc16__testmultiplegenomes.RAST.CDS.3885) or Photobacterium_phosphoreum_S20_bc16__testmultiplegenomes.RAST.CDS.832.
- Acetyl-CoA + Carboxybiotin-carboxyl-carrier protein → Holocarboxylase (biotin covalent bound to Lys residue of apoC) + Malonyl-CoA in the cytosol. Acetyl-CoA:carbon-dioxide ligase (ADP-forming), encoded by Photobacterium_phosphoreum_S20_bc16__testmultiplegenomes.RAST.CDS.2595 and Photobacterium_phosphoreum_S20_bc16__testmultiplegenomes.RAST.CDS.2384.
- Acetyl-CoA + hydrogenphosphate ⇌ Acetyl phosphate + Coenzyme A in the cytosol. phosphotransacetylase (EC 2.3.1.8), encoded by Photobacterium_phosphoreum_S20_bc16__testmultiplegenomes.RAST.CDS.2485.
- Acetate + ATP ⇌ Acetyl phosphate + ADP in the cytosol. acetate kinase (EC 2.7.2.1, 2.7.2.15), encoded by Photobacterium_phosphoreum_S20_bc16__testmultiplegenomes.RAST.CDS.3847 or Photobacterium_phosphoreum_S20_bc16__testmultiplegenomes.RAST.CDS.2486.
- Acetyl phosphate + Water → Acetate + proton + hydrogenphosphate in the cytosol. acylphosphatase (2) (EC 3.6.1.7), encoded by Photobacterium_phosphoreum_S20_bc16__testmultiplegenomes.RAST.CDS.4095 or Photobacterium_phosphoreum_S20_bc16__testmultiplegenomes.RAST.CDS.3035.
- Coenzyme A + Pyruvate → Acetyl-CoA + Formate in the cytosol. pyruvate formate lyase (EC 2.3.1.54), encoded by Photobacterium_phosphoreum_S20_bc16__testmultiplegenomes.RAST.CDS.2504.
- Formate + proton → Carbon dioxide + Hydrogen in the cytosol. Formate-hydrogen lyase, encoded by Photobacterium_phosphoreum_S20_bc16__testmultiplegenomes.RAST.CDS.4082 or Photobacterium_phosphoreum_S20_bc16__testmultiplegenomes.RAST.CDS.4084 or Photobacterium_phosphoreum_S20_bc16__testmultiplegenomes.RAST.CDS.4083 or Photobacterium_phosphoreum_S20_bc16__testmultiplegenomes.RAST.CDS.4085.
- proton + Pyruvate → Acetaldehyde + Carbon dioxide in the cytosol. pyruvate decarboxylase (EC 4.1.1.1), encoded by Photobacterium_phosphoreum_S20_bc16__testmultiplegenomes.RAST.CDS.3840.
- D-lactate + Ubiquinone-8 → Pyruvate + Ubiquinol-8 in the cytosol. D-lactate dehydrogenase, encoded by Photobacterium_phosphoreum_S20_bc16__testmultiplegenomes.RAST.CDS.2800.
- proton + Nicotinamide adenine dinucleotide - reduced + Propanal ⇌ Nicotinamide adenine dinucleotide + 1-Propanol in the cytosol. alcohol dehydrogenase Propanal, encoded by Photobacterium_phosphoreum_S20_bc16__testmultiplegenomes.RAST.CDS.3886 or Photobacterium_phosphoreum_S20_bc16__testmultiplegenomes.RAST.CDS.3885 or Photobacterium_phosphoreum_S20_bc16__testmultiplegenomes.RAST.CDS.791 or Photobacterium_phosphoreum_S20_bc16__testmultiplegenomes.RAST.CDS.832 or Photobacterium_phosphoreum_S20_bc16__testmultiplegenomes.RAST.CDS.2235 or Photobacterium_phosphoreum_S20_bc16__testmultiplegenomes.RAST.CDS.2224.
- Water + (S)-lactaldehyde + Nicotinamide adenine dinucleotide → 2 proton + L-lactate + Nicotinamide adenine dinucleotide - reduced in the cytosol. Lactaldehyde Dehydrogenase (EC 1.2.1.22), encoded by Photobacterium_phosphoreum_S20_bc16__testmultiplegenomes.RAST.CDS.3898.
- 2 Ferricytochrome c + L-lactate → 2 Ferrocytochrome C + 2 proton + Pyruvate in the cytosol. L-Lactate dehydrogenase, irreversible, encoded by Photobacterium_phosphoreum_S20_bc16__testmultiplegenomes.RAST.CDS.268.
- L-lactate + Ubiquinone-8 → Pyruvate + Ubiquinol-8 in the cytosol. L-Lactate dehydrogenase (ubiquinone) (EC 1.1.2.3), encoded by Photobacterium_phosphoreum_S20_bc16__testmultiplegenomes.RAST.CDS.268.
- L-lactate + Menaquinone 8 → Menaquinol 8 + Pyruvate in the cytosol. L-Lactate dehydrogenase (menaquinone) (EC 1.1.2.3), encoded by Photobacterium_phosphoreum_S20_bc16__testmultiplegenomes.RAST.CDS.268.
- proton + Oxaloacetate + hydrogenphosphate ⇌ Carbon dioxide + Water + Phosphoenolpyruvate in the cytosol. phosphoenolpyruvate carboxylase, reversible, encoded by Photobacterium_phosphoreum_S20_bc16__testmultiplegenomes.RAST.CDS.1992.
- glycerone + Phosphoenolpyruvate → Dihydroxyacetone phosphate + Pyruvate in the cytosol. Dihydroxyacetone phosphotransferase (EC 2.7.1.121), encoded by Photobacterium_phosphoreum_S20_bc16__testmultiplegenomes.RAST.CDS.1081.
- Dihydroxyacetone phosphate → methylglyoxal + hydrogenphosphate in the cytosol. Methylglyoxal Synthase (EC 4.2.3.3), encoded by Photobacterium_phosphoreum_S20_bc16__testmultiplegenomes.RAST.CDS.2823.

Genes: Photobacterium_phosphoreum_S20_bc16__testmultiplegenomes.RAST.CDS.3291, Photobacterium_phosphoreum_S20_bc16__testmultiplegenomes.RAST.CDS.791, Photobacterium_phosphoreum_S20_bc16__testmultiplegenomes.RAST.CDS.832, Photobacterium_phosphoreum_S20_bc16__testmultiplegenomes.RAST.CDS.2235, Photobacterium_phosphoreum_S20_bc16__testmultiplegenomes.RAST.CDS.2224, Photobacterium_phosphoreum_S20_bc16__testmultiplegenomes.RAST.CDS.3886, Photobacterium_phosphoreum_S20_bc16__testmultiplegenomes.RAST.CDS.3885, Photobacterium_phosphoreum_S20_bc16__testmultiplegenomes.RAST.CDS.2595, Photobacterium_phosphoreum_S20_bc16__testmultiplegenomes.RAST.CDS.2384, Photobacterium_phosphoreum_S20_bc16__testmultiplegenomes.RAST.CDS.2981, Photobacterium_phosphoreum_S20_bc16__testmultiplegenomes.RAST.CDS.1461, Photobacterium_phosphoreum_S20_bc16__testmultiplegenomes.RAST.CDS.1757, Photobacterium_phosphoreum_S20_bc16__testmultiplegenomes.RAST.CDS.1460, Photobacterium_phosphoreum_S20_bc16__testmultiplegenomes.RAST.CDS.1758, Photobacterium_phosphoreum_S20_bc16__testmultiplegenomes.RAST.CDS.3847, Photobacterium_phosphoreum_S20_bc16__testmultiplegenomes.RAST.CDS.2486, Photobacterium_phosphoreum_S20_bc16__testmultiplegenomes.RAST.CDS.4095, Photobacterium_phosphoreum_S20_bc16__testmultiplegenomes.RAST.CDS.3035, Photobacterium_phosphoreum_S20_bc16__testmultiplegenomes.RAST.CDS.1475, Photobacterium_phosphoreum_S20_bc16__testmultiplegenomes.RAST.CDS.4127, Photobacterium_phosphoreum_S20_bc16__testmultiplegenomes.RAST.CDS.1081, Photobacterium_phosphoreum_S20_bc16__testmultiplegenomes.RAST.CDS.4082, Photobacterium_phosphoreum_S20_bc16__testmultiplegenomes.RAST.CDS.4084, Photobacterium_phosphoreum_S20_bc16__testmultiplegenomes.RAST.CDS.4083, Photobacterium_phosphoreum_S20_bc16__testmultiplegenomes.RAST.CDS.4085, Photobacterium_phosphoreum_S20_bc16__testmultiplegenomes.RAST.CDS.2400, Photobacterium_phosphoreum_S20_bc16__testmultiplegenomes.RAST.CDS.3898, Photobacterium_phosphoreum_S20_bc16__testmultiplegenomes.RAST.CDS.2800, Photobacterium_phosphoreum_S20_bc16__testmultiplegenomes.RAST.CDS.3067, Photobacterium_phosphoreum_S20_bc16__testmultiplegenomes.RAST.CDS.3149, Photobacterium_phosphoreum_S20_bc16__testmultiplegenomes.RAST.CDS.268, Photobacterium_phosphoreum_S20_bc16__testmultiplegenomes.RAST.CDS.2823, Photobacterium_phosphoreum_S20_bc16__testmultiplegenomes.RAST.CDS.2173, Photobacterium_phosphoreum_S20_bc16__testmultiplegenomes.RAST.CDS.2175, Photobacterium_phosphoreum_S20_bc16__testmultiplegenomes.RAST.CDS.2174, Photobacterium_phosphoreum_S20_bc16__testmultiplegenomes.RAST.CDS.2504, Photobacterium_phosphoreum_S20_bc16__testmultiplegenomes.RAST.CDS.1992, Photobacterium_phosphoreum_S20_bc16__testmultiplegenomes.RAST.CDS.2485, Photobacterium_phosphoreum_S20_bc16__testmultiplegenomes.RAST.CDS.3840

Subsystem: Pyruvate metabolism